# Folate biosynthesis - Kineococcus radiotolerans
KEGG pathway kra00790
Organism: Kineococcus radiotolerans (Prokaryotes > Bacteria > Actinomycetota > Kineococcus)
Derived from the reference map by orthology, which does not show that the pathway is active here.
Class: Metabolism > Metabolism of cofactors and vitamins

Tetrahydrofolate biosynthesis, GTP => THF (module M00126, complete in this genome)
(1) GTP => Formamidopyrimidine nucleoside triphosphate. GTP + H2O <=> Formamidopyrimidine nucleoside triphosphate (R00428, EC 3.5.4.16). Catalysed by GTP cyclohydrolase IA: Krad_0539.
(2) Formamidopyrimidine nucleoside triphosphate => 2,5-Diaminopyrimidine nucleoside triphosphate. Formamidopyrimidine nucleoside triphosphate + H2O <=> 2,5-Diaminopyrimidine nucleoside triphosphate + Formate (R05046, EC 3.5.4.16). Catalysed by GTP cyclohydrolase IA: Krad_0539.
(3) 2,5-Diaminopyrimidine nucleoside triphosphate <=> 2,5-Diamino-6-(5'-triphosphoryl-3',4'-trihydroxy-2'-oxopentyl)-amino-4-oxopyrimidine (R05048, EC 3.5.4.16). Catalysed by GTP cyclohydrolase IA: Krad_0539.
(4) 2,5-Diamino-6-(5'-triphosphoryl-3',4'-trihydroxy-2'-oxopentyl)-amino-4-oxopyrimidine => 7,8-Dihydroneopterin 3'-triphosphate. 7,8-Dihydroneopterin 3'-triphosphate + H2O <=> 2,5-Diamino-6-(5'-triphosphoryl-3',4'-trihydroxy-2'-oxopentyl)-amino-4-oxopyrimidine (R04639, EC 3.5.4.16). Catalysed by GTP cyclohydrolase IA: Krad_0539.
(5) 7,8-Dihydroneopterin 3'-triphosphate => Dihydroneopterin phosphate. Reaction R04638. No gene is listed for this step.
(6) Dihydroneopterin phosphate => 7,8-Dihydroneopterin. Reaction R04621. No gene is listed for this step.
* Alternative to steps 5-6: 7,8-Dihydroneopterin 3'-triphosphate => 7,8-Dihydroneopterin. 7,8-Dihydroneopterin 3'-triphosphate + 3 H2O <=> 7,8-Dihydroneopterin + 3 Orthophosphate (R04620, EC 3.1.3.1). Catalysed by alkaline phosphatase: Krad_0180, Krad_4547; alkaline phosphatase D: Krad_0138, Krad_1784.
(7) 7,8-Dihydroneopterin => 6-(Hydroxymethyl)-7,8-dihydropterin. 7,8-Dihydroneopterin <=> Glycolaldehyde + 6-(Hydroxymethyl)-7,8-dihydropterin (R03504, EC 4.1.2.25). Catalysed by 7,8-dihydroneopterin aldolase/epimerase/oxygenase: Krad_0541.
(8) 6-(Hydroxymethyl)-7,8-dihydropterin => 6-Hydroxymethyl-7,8-dihydropterin diphosphate. ATP + 6-(Hydroxymethyl)-7,8-dihydropterin <=> AMP + 6-Hydroxymethyl-7,8-dihydropterin diphosphate (R03503, EC 2.7.6.3). Catalysed by 2-amino-4-hydroxy-6-hydroxymethyldihydropteridine diphosphokinase: Krad_0542.
(9) From the product of step 7: 6-(Hydroxymethyl)-7,8-dihydropterin => Dihydropteroate. 6-(Hydroxymethyl)-7,8-dihydropterin + 4-Aminobenzoate <=> Dihydropteroate + H2O (R03066, EC 2.5.1.15). Catalysed by dihydropteroate synthase: Krad_0540.
(10) From the product of step 8: 6-Hydroxymethyl-7,8-dihydropterin diphosphate => Dihydropteroate. 6-Hydroxymethyl-7,8-dihydropterin diphosphate + 4-Aminobenzoate <=> Diphosphate + Dihydropteroate (R03067, EC 2.5.1.15). Catalysed by dihydropteroate synthase: Krad_0540.
(11) Dihydropteroate => Dihydrofolate. ATP + Dihydropteroate + L-Glutamate <=> ADP + Orthophosphate + Dihydrofolate (R02237, EC 6.3.2.12, 6.3.2.17). Catalysed by dihydrofolate synthase / folylpolyglutamate synthase: Krad_3497.
(12) Dihydrofolate <=> Tetrahydrofolate. Tetrahydrofolate + NAD+ <=> Dihydrofolate + NADH + H+ (R00936, EC 1.5.1.3). Catalysed by dihydrofolate reductase: Krad_4438. Alternatively: Tetrahydrofolate + NADP+ <=> Dihydrofolate + NADPH + H+ (R00939, EC 1.5.1.3). Catalysed by dihydrofolate reductase: Krad_4438.

PreQ1 biosynthesis, GTP => 7-Aminomethyl-7-deazaguanine (module M00988, partly present)
(1) GTP => Formamidopyrimidine nucleoside triphosphate. Reaction R00428 (Krad_0539), as in step 1 of module M00126.
(2) Formamidopyrimidine nucleoside triphosphate => 2,5-Diaminopyrimidine nucleoside triphosphate. Reaction R05046 (Krad_0539), as in step 2 of module M00126.
(3) 2,5-Diaminopyrimidine nucleoside triphosphate => 2,5-Diamino-6-(5'-triphosphoryl-3',4'-trihydroxy-2'-oxopentyl)-amino-4-oxopyrimidine. Reaction R05048 (Krad_0539), as in step 3 of module M00126.
(4) 2,5-Diamino-6-(5'-triphosphoryl-3',4'-trihydroxy-2'-oxopentyl)-amino-4-oxopyrimidine => 7,8-Dihydroneopterin 3'-triphosphate. Reaction R04639 (Krad_0539), as in step 4 of module M00126.
(5) 7,8-Dihydroneopterin 3'-triphosphate => 6-Carboxy-5,6,7,8-tetrahydropterin. 7,8-Dihydroneopterin 3'-triphosphate + H2O <=> 6-Carboxy-5,6,7,8-tetrahydropterin + Acetaldehyde + Triphosphate (R09959, EC 4.1.2.50). Catalysed by 6-pyruvoyltetrahydropterin/6-carboxytetrahydropterin synthase: Krad_4382.
(6) 6-Carboxy-5,6,7,8-tetrahydropterin => 7-Carboxy-7-carbaguanine. 6-Carboxy-5,6,7,8-tetrahydropterin <=> 7-Carboxy-7-carbaguanine + Ammonia (R10002, EC 4.3.99.3). Catalysed by 7-carboxy-7-deazaguanine synthase: Krad_4381.
(7) 7-Carboxy-7-carbaguanine => 7-Cyano-7-carbaguanine. 2 ATP + Ammonia + 7-Carboxy-7-carbaguanine <=> 2 AMP + 2 Diphosphate + 7-Cyano-7-carbaguanine (R09978, EC 6.3.4.20). Catalysed by 7-cyano-7-deazaguanine synthase: Krad_4380.
(8) 7-Cyano-7-carbaguanine => 7-Aminomethyl-7-carbaguanine. Reaction R07605. No gene is listed for this step.

Further reactions
* GTP => 2,5-Diamino-6-(5-phospho-D-ribosylamino)pyrimidin-4(3H)-one. GTP + 4 H2O <=> Formate + 2,5-Diamino-6-(5-phospho-D-ribosylamino)pyrimidin-4(3H)-one + 2 Orthophosphate (R00425, EC 3.5.4.25). Catalysed by GTP cyclohydrolase II: Krad_0125.
* 7,8-Dihydroneopterin 3'-triphosphate => 6-Pyruvoyltetrahydropterin. 7,8-Dihydroneopterin 3'-triphosphate <=> 6-Pyruvoyltetrahydropterin + Triphosphate (R04286, EC 4.2.3.12). Catalysed by 6-pyruvoyltetrahydropterin/6-carboxytetrahydropterin synthase: Krad_4382.
* GTP => (8S)-3',8-Cyclo-7,8-dihydroguanosine 5'-triphosphate. GTP + S-Adenosyl-L-methionine + Reduced acceptor <=> (8S)-3',8-Cyclo-7,8-dihydroguanosine 5'-triphosphate + 5'-Deoxyadenosine + L-Methionine + Acceptor (R09394, EC 4.1.99.22). Catalysed by GTP 3',8-cyclase: Krad_3625.
* (8S)-3',8-Cyclo-7,8-dihydroguanosine 5'-triphosphate => Precursor Z. (8S)-3',8-Cyclo-7,8-dihydroguanosine 5'-triphosphate + H2O <=> Precursor Z + Diphosphate (R11372, EC 4.6.1.17). Catalysed by cyclic pyranopterin monophosphate synthase: Krad_3687.
* 7,8-Dihydroneopterin => 7,8-Dihydroxanthopterin. 7,8-Dihydroneopterin + Oxygen <=> 7,8-Dihydroxanthopterin + Formate + Glycolaldehyde (R11037, EC 1.13.11.81). Catalysed by 7,8-dihydroneopterin aldolase/epimerase/oxygenase: Krad_0541.
* 7,8-Dihydroneopterin <=> 7,8-Dihydromonapterin (R11073, EC 5.1.99.8). Catalysed by 7,8-dihydroneopterin aldolase/epimerase/oxygenase: Krad_0541.
* Dihydrofolate <=> Folate. Dihydrofolate + NAD+ <=> Folate + NADH + H+ (R02235, EC 1.5.1.3). Catalysed by dihydrofolate reductase: Krad_4438.
* Folate => Tetrahydrofolate. Tetrahydrofolate + 2 NAD+ <=> Folate + 2 NADH + 2 H+ (R00937, EC 1.5.1.3). Catalysed by dihydrofolate reductase: Krad_4438.
* Tetrahydrofolate <=> THF-L-glutamate. ATP + Tetrahydrofolate + L-Glutamate <=> ADP + Orthophosphate + THF-L-glutamate (R00942, EC 6.3.2.17). Catalysed by dihydrofolate synthase / folylpolyglutamate synthase: Krad_3497.
* Folate => Tetrahydrofolate. Tetrahydrofolate + 2 NADP+ <=> Folate + 2 NADPH + 2 H+ (R00940, EC 1.5.1.3). Catalysed by dihydrofolate reductase: Krad_4438.
* Dihydrofolate <=> Folate. Dihydrofolate + NADP+ <=> Folate + NADPH + H+ (R02236, EC 1.5.1.3). Catalysed by dihydrofolate reductase: Krad_4438.
* 7,8-Dihydrobiopterin => Tetrahydrobiopterin. Tetrahydrobiopterin + NADP+ <=> 7,8-Dihydrobiopterin + NADPH + H+ (R11765, EC 1.5.1.3). Catalysed by dihydrofolate reductase: Krad_4438.
* Chorismate => 4-Amino-4-deoxychorismate. Chorismate + L-Glutamine <=> 4-Amino-4-deoxychorismate + L-Glutamate (R01716, EC 2.6.1.85). Catalysed by para-aminobenzoate synthetase: Krad_3391.
* 4-Amino-4-deoxychorismate => 4-Aminobenzoate. 4-Amino-4-deoxychorismate <=> 4-Aminobenzoate + Pyruvate (R05553, EC 4.1.3.38). Catalysed by 4-amino-4-deoxychorismate lyase: Krad_3389, Krad_4082.
* THF-polyglutamate <=> THF-polyglutamate. ATP + THF-polyglutamate(n) + L-Glutamate <=> ADP + Orthophosphate + THF-polyglutamate(n+1) (R04241, EC 6.3.2.17). Catalysed by dihydrofolate synthase / folylpolyglutamate synthase: Krad_3497.

Other genes on the map
* [EC:3.1.3.1]

Compounds on the reference map, across all species
GTP; Tetrahydrofolate; 5-Phospho-alpha-D-ribose 1-diphosphate; 4-Hydroxybenzoate; Chorismate; Glycolaldehyde; Dihydrobiopterin; Tetrahydrobiopterin; Dihydrofolate; Folate; 4-Aminobenzoate; Sepiapterin; Dihydropteroate; 5,6,7,8-Tetrahydromethanopterin; 6-(Hydroxymethyl)-7,8-dihydropterin; 2,5-Diamino-6-(5-phospho-D-ribosylamino)pyrimidin-4(3H)-one; Pyrimidodiazepine; 7,8-Dihydrobiopterin; THF-polyglutamate; 6-Pyruvoyltetrahydropterin; 6-Lactoyl-5,6,7,8-tetrahydropterin; 6-Hydroxymethyl-7,8-dihydropterin diphosphate; 7,8-Dihydroneopterin; 7,8-Dihydroneopterin 3'-triphosphate; Formamidopyrimidine nucleoside triphosphate; 2,5-Diaminopyrimidine nucleoside triphosphate; Molybdopterin; Dihydroneopterin phosphate; Neopterin; 7,8-Dihydromethanopterin; 2,5-Diamino-6-(5'-triphosphoryl-3',4'-trihydroxy-2'-oxopentyl)-amino-4-oxopyrimidine; Biopterin; THF-L-glutamate; 4-Amino-4-deoxychorismate; 4a-Hydroxytetrahydrobiopterin; 7-Cyano-7-carbaguanine; 7-Aminomethyl-7-carbaguanine; Molybdoenzyme molybdenum cofactor; Precursor Z; Tetrahydrosarcinapterin; Adenylated molybdopterin; Guanylyl molybdenum cofactor; 6-Carboxy-5,6,7,8-tetrahydropterin; 7-Carboxy-7-carbaguanine; L-threo-Tetrahydrobiopterin; 4-(beta-D-Ribofuranosyl)aniline 5'-phosphate; N-[(7,8-Dihydropterin-6-yl)methyl]-4-(beta-D-ribofuranosyl)aniline 5'-phosphate; 7,8-Dihydroneopterin 2'-phosphate; 7,8-Dihydroneopterin 2',3'-cyclic phosphate; 5,6,7,8-Tetrahydromonapterin; 7,8-Dihydromonapterin; 7,8-Dihydroxanthopterin; 7,8-Dihydromonapterin 3'-triphosphate; 4-(beta-D-Ribofuranosyl)phenol 5'-phosphate; (8S)-3',8-Cyclo-7,8-dihydroguanosine 5'-triphosphate; Cytidylyl molybdenum cofactor; Thio-molybdenum cofactor; 6-(1'-Hydroxy-2'-oxopropyl)-tetrahydropterin

Modules complete in this genome
* Tetrahydrofolate biosynthesis, GTP => THF (M00126)

Related pathways
* Purine metabolism; Benzoate degradation; Phenylalanine, tyrosine and tryptophan biosynthesis; One carbon pool by folate; Methane metabolism
